Phosphatidylethanolamine biosynthesis in Alteromonas australica

Class: Phospholipid metabolism. Proteins placed by automatic annotation (unreviewed entries).

Sub-pathway: phosphatidylethanolamine from CDP-diacylglycerol
Step 2 of 2: phosphatidylserine decarboxylase (EC 4.1.1.65). Genes: psd (EP13_02445, A0A075NVY5)
  a 1,2-diacyl-sn-glycero-3-phospho-L-serine + H(+) = a 1,2-diacyl-sn-glycero-3-phosphoethanolamine + CO2 [RHEA:20828]
